# Redox homeostasis > enzymatic reactive oxygen scavenging > superoxide dismutase activities > manganese superoxide dismutase (MSD)

Organism: Hordeum vulgare
Source: MapMan bin assignment (PLAZA 5.0)

Genes assigned to this bin (1):
- Horvu_MOREX_2H01G731400

Identifier: 10.2.1.2
Parent bin: Redox homeostasis > enzymatic reactive oxygen scavenging > superoxide dismutase activities
